# Nucleotide excision repair - Caminibacter mediatlanticus
KEGG pathway cmed03420
Organism: Caminibacter mediatlanticus (Prokaryotes > Bacteria > Campylobacterota > Caminibacter)
The steps and any description are KEGG's general ones. This genome's genes are matched to them by orthology.
Class: Genetic Information Processing > Replication and repair

## Genes
  FE773_02330: DEAD/DEAH box helicase [K03723; EC 5.6.2.4]
  uvrA (FE773_07810): excinuclease ABC subunit UvrA [K03701]
  uvrB (FE773_07320): excinuclease ABC subunit UvrB [K03702]
  uvrC (FE773_05665): excinuclease ABC subunit UvrC [K03703]
  FE773_05350: ATP-dependent helicase [K03657; EC 5.6.2.4]
  FE773_08030: ATP-dependent helicase [K03657; EC 5.6.2.4]
  ligA (FE773_05060): NAD-dependent DNA ligase LigA [K01972; EC 6.5.1.2]
